Target: Snip1
Organism: Rattus norvegicus (translated from human by orthology)
Identifier: Q5M9G6
Protein name: Smad nuclear interacting protein 1

Regulation collected from pathway and interaction resources:
A6J4J4 acts on Snip1 [SPIKE; PMID 17525332]
Hipk1 acts on Snip1 [HPRD, PhosphoPoint, SPIKE; PMID 15231748]
Hipk3 acts on Snip1 [HPRD, PhosphoPoint; PMID 15231748]
Signalling regulators without a cited paper, each activates Snip1: Akt1 [PhosphoNetworks, Wang]
E2f4 regulates transcription of Snip1 [ENCODE-proximal, HTRIdb, PAZAR, ReMap, DoRothEA confidence B; PMID 17531812, 21247883]
A0A0G2JSI8 regulates transcription of Snip1 [HTRIdb; PMID 20610535]
Binding partners, no direction known: A0A8I5ZP60 [HINT, IntAct, Lit-BM-17; PMID 18794151, 29360106, 29361316, 33243851, 33509932, 22365833, 26186194]; A0A8I6AJT7 [HINT, HPRD, SPIKE; PMID 27703003, 15231748]; A0A8I6ANV8 [HPRD, SPIKE; PMID 15231748]; A6HG06 [HPRD, SPIKE; PMID 16189514, 17145710]; A6HGH8 [HINT, IntAct, Lit-BM-17; PMID 33961781, 22365833, 26186194]; A6HJL6 [Cui2007, Wang]; A6IN95 [HPRD, SPIKE; PMID 15231748]; A6IP03 [HINT, HPRD, Lit-BM-17, SPIKE; PMID 29360106, 33243851, 33509932, 15231748, 22365833]; A6KHA6 [HPRD, SPIKE; PMID 15231748]; Clk2 [HINT, HuRI, IntAct; PMID 32707033, 33961781, 21516116, 25416956, 32296183]; Clk3 [HINT, HuRI, IntAct; PMID 33961781, 32296183]; Crebbp [CancerCellMap, HPRD, NetPath, SPIKE, Wang; PMID 10887155]; Eif3c [HPRD, SPIKE; PMID 15231748]; Ep300 [CancerCellMap, HPRD, NetPath, SPIKE, Wang; PMID 10887155]; Faf1 [HPRD, SPIKE; PMID 15231748]; Gmeb1 [HPRD, SPIKE; PMID 15231748]; Max [HPRD, Lit-BM-17, SPIKE; PMID 17157259, 17145710]; Mfap1a [HuRI, IntAct; PMID 22365833, 32296183]; Mfap1al1 [HuRI, IntAct; PMID 22365833, 32296183]; Myc [HPRD, IntAct, Lit-BM-17, SPIKE; PMID 17157259, 17145710]; Pias4 [HPRD, SPIKE; PMID 15231748]; Rnps1 [HINT, IntAct, SPIKE; PMID 17353931, 33961781, 17145710]; Setdb1 [HPRD, SPIKE; PMID 15231748]; Son [HPRD, SPIKE; PMID 15231748]; Sp100 [HPRD, SPIKE; PMID 15231748]; Srpk2 [HuRI, IntAct, Lit-BM-17; PMID 22365833, 32296183, 26167880]; Srrm2 [HINT, IntAct, Lit-BM-17; PMID 33961781, 22365833, 26186194]; Tdg [HPRD, SPIKE; PMID 15231748]; Thrap3 [HINT, IntAct; PMID 18794151, 33961781]; Ube2i [HPRD, SPIKE; PMID 15231748]
Binding partners, no direction known: Zcchc7 [HPRD, SPIKE; PMID 15231748]; Zmym2 [HPRD, SPIKE; PMID 15231748]